Organism: Pelagibacterium lacus. Proteins placed by automatic annotation (unreviewed entries).

Sub-pathway: CDP-diacylglycerol from sn-glycerol 3-phosphate
Step 3 of 3: phosphatidate cytidylyltransferase (EC 2.7.7.41). Genes: DVH29_13925 (A0A369W3N6)
  a 1,2-diacyl-sn-glycero-3-phosphate + CTP + H(+) = a CDP-1,2-diacyl-sn-glycerol + diphosphate [RHEA:16229]

Pathway: CDP-diacylglycerol biosynthesis (phospholipid metabolism) in Pelagibacterium lacus.
